A6IGX3
Organism: Rattus norvegicus (translated from human by orthology)
Evidence: text mining, prediction, high-throughput screens or automatic expansion of pathway diagrams; not curated as such by hand
Identifier: A6IGX3

Text-mined or predicted regulation:
- Cdk1 (Cyclin-dependent kinase 1) acts on A6IGX3 [NetworKIN; PMID 17570479]
- Csnk1d (Casein kinase I isoform delta) acts on A6IGX3 [NetworKIN; PMID 17570479]
- Gsk3b acts on A6IGX3 [NetworKIN; PMID 17570479]
- Transcription factors without a cited paper, each regulates transcription of A6IGX3: Ets1, Hnf4a, Tfap2c [PAZAR, DoRothEA confidence D]